EMBL GEMs Alcanivorax borkumensis SK2: Nucleotide Salvage Pathway
Organism: Alcanivorax borkumensis SK2
74 reactions and 45 genes.
The model file names no subsystems; reactions are grouped by the subsystem or pathway that their identifiers have in BiGG, VMH, KEGG or MetaCyc, so a group may be only a fragment of its pathway.

1. 2',3'-cyclic-nucleotide phosphodiesterase (UMP) (periplasm), EC 3.1.4.16
   2',3'-Cyclic UMP + H2O => 3'-UMP + H+  (periplasm)
   Genes: WP_011589972.1

2. 3'-nucleotidase (UMP) (periplasm), EC 3.1.3.6
   3'-UMP + H2O => Phosphate + Uridine  (periplasm)
   Genes: WP_011589972.1

3. 2',3'-cyclic-nucleotide phosphodiesterase (CMP) (periplasm), EC 3.1.4.16
   2',3'-Cyclic CMP + H2O => 3'-cmp + H+  (periplasm)
   Genes: WP_011589972.1

4. 3'-nucleotidase (CMP) (periplasm), EC 3.1.3.6
   3'-cmp + H2O => Cytidine + Phosphate  (periplasm)
   Genes: WP_011589972.1

5. 2',3'-cyclic-nucleotide phosphodiesterase (AMP) (periplasm), EC 3.1.4.16
   2',3'-Cyclic AMP + H2O => 3'-AMP + H+  (periplasm)
   Genes: WP_011589972.1

6. 3'-nucleotidase (AMP) (periplasm), EC 3.1.3.6
   3'-AMP + H2O => Adenosine + Phosphate  (periplasm)
   Genes: WP_011589972.1

7. 2',3'-cyclic-nucleotide phosphodiesterase (GMP) (periplasm), EC 3.1.4.16
   2',3'-Cyclic GMP + H2O => 3'-GMP + H+  (periplasm)
   Genes: WP_011589972.1

8. 3'-nucleotidase (GMP) (periplasm), EC 3.1.3.6
   3'-GMP + H2O => Guanosine + Phosphate  (periplasm)
   Genes: WP_011589972.1

9. Adenosine deaminase, EC 3.5.4.4
   Adenosine + H+ + H2O => Inosine + Ammonium  (cytosol)
   Genes: WP_011589157.1

10. Purine-nucleoside phosphorylase (Inosine), EC 2.4.2.15
   Inosine + Phosphate <=> Hypoxanthine + Alpha-D-Ribose 1-phosphate  (cytosol)

11. Hypoxanthine phosphoribosyltransferase (Hypoxanthine), EC 2.4.2.8
   Hypoxanthine + 5-Phospho-alpha-D-ribose 1-diphosphate => IMP + Diphosphate  (cytosol)
   Genes: WP_011588304.1

12. Purine-nucleoside phosphorylase (Adenosine), EC 2.4.2.1
   Adenosine + Phosphate <=> Adenine + Alpha-D-Ribose 1-phosphate  (cytosol)

13. Adenine deaminase, EC 3.5.4.2
   Adenine + H+ + H2O => Hypoxanthine + Ammonium  (cytosol)

14. Adenine phosphoribosyltransferase, EC 2.4.2.8
   Adenine + 5-Phospho-alpha-D-ribose 1-diphosphate => AMP + Diphosphate  (cytosol)

15. Purine-nucleoside phosphorylase (Guanosine), EC 2.4.2.15
   Guanosine + Phosphate <=> Guanine + Alpha-D-Ribose 1-phosphate  (cytosol)

16. Guanine phosphoribosyltransferase, EC 2.4.2.8
   Guanine + 5-Phospho-alpha-D-ribose 1-diphosphate => GMP + Diphosphate  (cytosol)
   Genes: WP_011588304.1

17. Guanylate kinase (GMP:ATP), EC 2.7.4.8
   ATP + GMP <=> ADP + GDP  (cytosol)
   Genes: WP_011587475.1

18. Pyrimidine-nucleoside phosphorylase (uracil), EC 2.4.2.3
   Phosphate + Uridine <=> Alpha-D-Ribose 1-phosphate + Uracil  (cytosol)

19. Uracil phosphoribosyltransferase, EC 2.4.2.9
   5-Phospho-alpha-D-ribose 1-diphosphate + Uracil => Diphosphate + UMP  (cytosol)
   Genes: WP_011587334.1 or WP_041705504.1

20. 5'-nucleotidase (UMP), EC 3.1.3.5
   H2O + UMP => Phosphate + Uridine  (cytosol)
   Genes: WP_011588818.1 or WP_011589609.1

21. UMP kinase, EC 2.7.4.4
   ATP + UMP <=> ADP + UDP  (cytosol)
   Genes: WP_011588428.1 or WP_011589027.1

22. Adenylate kinase, EC 2.7.4.3
   AMP + ATP <=> 2 ADP  (cytosol)
   Genes: WP_011588124.1

23. Adenylate cyclase, EC 4.6.1.1
   ATP => CAMP + Diphosphate  (cytosol)
   Genes: WP_011588169.1

24. 3',5'-cyclic-nucleotide phosphodiesterase, EC 3.1.4.53
   CAMP + H2O => AMP + H+  (cytosol)
   Genes: WP_011589768.1

25. Adenosine kinase, EC 2.7.1.74
   Adenosine + ATP => ADP + AMP + H+  (cytosol)
   Genes: WP_011587645.1

26. Ap4A synthetase, EC 2.7.7
   2 ATP + H+ => P1,P4-Bis(5'-adenosyl) tetraphosphate + Diphosphate  (cytosol)
   Genes: WP_011588929.1 or WP_011589721.1

27. Ap4A hydrolase, EC 3.6.1.41
   P1,P4-Bis(5'-adenosyl) tetraphosphate + H2O => 2 ADP + 2 H+  (cytosol)
   Genes: WP_011589329.1

28. ATP amine hydrolysis (spontaneous), EC 3.5.4.18
   ATP + H+ + H2O => ITP + Ammonium  (cytosol)
   Genes: none (spontaneous)

29. Adentylate kinase (ITP)
   AMP + ITP <=> ADP + IDP  (cytosol)

30. Nucleoside-triphosphatase (ITP), EC 3.6.1.5
   H2O + ITP => H+ + IDP + Phosphate  (cytosol)
   Genes: WP_011589487.1

31. Nucleoside triphosphate pyrophosphorylase (itp), EC 3.6.1.8
   H2O + ITP => H+ + IMP + Diphosphate  (cytosol)
   Genes: WP_011589849.1

32. Cytosine deaminase, EC 3.5.4.1
   Cytosine + H+ + H2O => Ammonium + Uracil  (cytosol)
   Genes: WP_011588105.1

33. Cytidylate kinase (CMP), EC 2.7.4.25
   ATP + CMP <=> ADP + CDP  (cytosol)
   Genes: WP_011589027.1

34. Nucleoside-diphosphate kinase (ATP:CDP), EC 2.7.4.6
   ATP + CDP <=> ADP + CTP  (cytosol)
   Genes: WP_011589143.1

35. Nucleoside-triphosphatase (CTP), EC 3.6.1.5
   CTP + H2O => CDP + H+ + Phosphate  (cytosol)
   Genes: WP_011589156.1 or WP_011589487.1

36. Ribonucleoside-diphosphate reductase (CDP), EC 1.17.4.1
   CDP + Reduced thioredoxin => DCDP + H2O + Oxidized thioredoxin  (cytosol)
   Genes: WP_011589736.1 or (WP_011587995.1 and WP_011587996.1)

37. Cytidylate kinase (dCMP), EC 2.7.4.25
   ATP + DCMP <=> ADP + DCDP  (cytosol)
   Genes: WP_011589027.1

38. Nucleoside-diphosphate kinase (ATP:dCDP), EC 2.7.4.6
   ATP + DCDP <=> ADP + DCTP  (cytosol)
   Genes: WP_011589143.1

39. DCTP deaminase, EC 3.5.4.13
   DCTP + H+ + H2O => DUTP + Ammonium  (cytosol)
   Genes: WP_011588858.1

40. DUTP diphosphatase, EC 3.6.1.23
   DUTP + H2O => DUMP + H+ + Diphosphate  (cytosol)
   Genes: WP_011587509.1

41. 5'-nucleotidase (dUMP), EC 3.1.3.89
   DUMP + H2O => Deoxyuridine + Phosphate  (cytosol)
   Genes: WP_011588818.1 or WP_011589609.1

42. Deoxyuridine kinase (ATP:Deoxyuridine), EC 2.7.1.21
   ATP + Deoxyuridine => ADP + DUMP + H+  (cytosol)

43. Thymidylate synthase, EC 2.1.1.45
   DUMP + 5,10-Methylenetetrahydrofolate => 7,8-Dihydrofolate + DTMP  (cytosol)
   Genes: WP_011588986.1 or WP_011589618.1

44. DTMP kinase, EC 2.7.4.9
   ATP + DTMP <=> ADP + DTDP  (cytosol)
   Genes: WP_011588357.1

45. Nucleoside-diphosphate kinase (ATP:dTDP), EC 2.7.4.6
   ATP + DTDP <=> ADP + DTTP  (cytosol)
   Genes: WP_011589143.1

46. Nucleoside triphosphate pyrophosphorylase (dttp), EC 3.6.1.19
   DTTP + H2O => DTMP + H+ + Diphosphate  (cytosol)
   Genes: WP_011588903.1

47. 5'-nucleotidase (dTMP), EC 3.1.3.89
   DTMP + H2O => Phosphate + Thymidine  (cytosol)
   Genes: WP_011588818.1 or WP_011589609.1

48. Thymidine kinase (ATP:thymidine), EC 2.7.1.21
   ATP + Thymidine => ADP + DTMP + H+  (cytosol)

49. Nucleoside-diphosphate kinase (ATP:dUDP), EC 2.7.4.6
   ATP + DUDP <=> ADP + DUTP  (cytosol)
   Genes: WP_011589143.1

50. Nucleoside triphosphate pyrophosphorylase (dctp), EC 3.6.1.65
   DCTP + H2O => DCMP + H+ + Diphosphate  (cytosol)
   Genes: WP_011588903.1

51. Nucleoside triphosphate pyrophosphorylase (ctp), EC 3.6.1.8
   CTP + H2O => CMP + H+ + Diphosphate  (cytosol)
   Genes: WP_011588903.1

52. Diguanylate cyclase
   2 GTP => 2 Diphosphate + Cyclic diguanosine monophosphate  (cytosol)
   Genes: WP_011587463.1 or WP_011587886.1 or WP_011587887.1 or WP_011588001.1 or WP_011588545.1 or WP_011589396.1 or WP_011589445.1 or WP_011589962.1 or WP_041705112.1 or WP_046961615.1

53. GTP amine hydrolysis (spontaneous)
   GTP + H+ + H2O => Ammonium + XTP  (cytosol)
   Genes: none (spontaneous)

54. Nucleoside triphosphate pyrophosphorylase (xtp), EC 3.6.1.66
   H2O + XTP => H+ + Diphosphate + Xanthosine 5'-phosphate  (cytosol)
   Genes: WP_011589849.1

55. Guanylate cyclase, EC 4.6.1.2
   GTP => 3',5'-Cyclic GMP + Diphosphate  (cytosol)
   Genes: WP_011588169.1

56. 3',5'-cyclic-nucleotide phosphodiesterase, EC 3.1.4.35
   3',5'-Cyclic GMP + H2O => GMP + H+  (cytosol)
   Genes: WP_011589768.1

57. Linear diguanylate phosphodiesterase
   H2O + 5-Phosphoguanylyl(3->5)guanosine => 2 GMP + H+  (cytosol)

58. Nucleoside-diphosphate kinase (ATP:GDP), EC 2.7.4.6
   ATP + GDP <=> ADP + GTP  (cytosol)
   Genes: WP_011589143.1

59. Nucleoside-diphosphate kinase (ATP:UDP), EC 2.7.4.6
   ATP + UDP <=> ADP + UTP  (cytosol)
   Genes: WP_011589143.1

60. Nucleoside triphosphate pyrophosphorylase (utp), EC 3.6.1.8
   H2O + UTP => H+ + Diphosphate + UMP  (cytosol)
   Genes: WP_011588903.1

61. Nicotinate-nucleotide adenylyltransferase, EC 2.7.7.18
   ATP + H+ + Nicotinate D-ribonucleotide <=> Deamino-NAD+ + Diphosphate  (cytosol)
   Genes: WP_011589231.1

62. Nucleoside-triphosphatase (GTP), EC 3.6.5.6
   GTP + H2O => GDP + H+ + Phosphate  (cytosol)
   Genes: WP_011589156.1 or WP_011589487.1

63. Nucleoside triphosphate pyrophosphorylase (gtp), EC 3.6.1.8
   GTP + H2O => GMP + H+ + Diphosphate  (cytosol)
   Genes: WP_011587894.1 or WP_011588903.1

64. Nucleoside triphosphate pyrophosphorylase (atp), EC 3.6.1.8
   ATP + H2O => AMP + H+ + Diphosphate  (cytosol)
   Genes: WP_011588903.1

65. Ribonucleoside-diphosphate reductase (ADP), EC 1.17.4.1
   ADP + Reduced thioredoxin => DADP + H2O + Oxidized thioredoxin  (cytosol)
   Genes: WP_011589736.1 or (WP_011587995.1 and WP_011587996.1)

66. Deoxyadenylate kinase, EC 2.7.4.3
   ATP + DAMP <=> ADP + DADP  (cytosol)
   Genes: WP_011588124.1 or WP_011589331.1

67. Nucleoside-diphosphate kinase (ATP:dADP), EC 2.7.4.6
   ATP + DADP <=> ADP + DATP  (cytosol)
   Genes: WP_011589143.1

68. Nucleoside triphosphate pyrophosphorylase (datp), EC 3.6.1.19
   DATP + H2O => DAMP + H+ + Diphosphate  (cytosol)
   Genes: WP_011588903.1

69. Ribonucleoside-diphosphate reductase (GDP), EC 1.17.4.1
   GDP + Reduced thioredoxin => DGDP + H2O + Oxidized thioredoxin  (cytosol)
   Genes: WP_011589736.1 or (WP_011587995.1 and WP_011587996.1)

70. Deoxyguanylate kinase (dGMP:ATP), EC 2.7.4.8
   ATP + DGMP <=> ADP + DGDP  (cytosol)
   Genes: WP_011587475.1

71. Nucleoside-diphosphate kinase (ATP:dGDP), EC 2.7.4.6
   ATP + DGDP <=> ADP + DGTP  (cytosol)
   Genes: WP_011589143.1

72. Nucleoside triphosphate pyrophosphorylase (dgtp), EC 3.6.1.19
   DGTP + H2O => DGMP + H+ + Diphosphate  (cytosol)
   Genes: WP_011587894.1 or WP_011588903.1

73. Nucleoside triphosphate tripolyhydrolase, EC 3.1.5.1
   DGTP + H2O => Deoxyguanosine + Inorganic triphosphate  (cytosol)
   Genes: WP_011589911.1

74. Ribonucleoside-diphosphate reductase (UDP), EC 1.17.4.1
   Reduced thioredoxin + UDP => DUDP + H2O + Oxidized thioredoxin  (cytosol)
   Genes: WP_011589736.1 or (WP_011587995.1 and WP_011587996.1)

Genes: WP_011589972.1, WP_011589157.1, WP_011588124.1, WP_011588169.1, WP_011587645.1, WP_011589329.1, WP_011588929.1, WP_011589721.1, WP_011588105.1, WP_011589027.1, WP_011589331.1, WP_011588858.1, WP_011587475.1, WP_011587463.1, WP_011587886.1, WP_011587887.1, WP_011588001.1, WP_011588545.1, WP_011589396.1, WP_011589445.1, WP_011589962.1, WP_041705112.1, WP_046961615.1, WP_011588357.1, WP_011587509.1, WP_011588304.1, WP_011589143.1, WP_011589231.1, WP_011588818.1, WP_011589609.1, WP_011589487.1, WP_011589156.1, WP_011587894.1, WP_011588903.1, WP_011589849.1, WP_011589911.1, WP_011589768.1, WP_011589736.1, WP_011587995.1, WP_011587996.1, WP_011588986.1, WP_011589618.1, WP_011588428.1, WP_011587334.1, WP_041705504.1